3,4-dihydroxybenzoate biosynthesis in Aspergillus ruber CBS 135680

Class: Aromatic compound metabolism. Proteins placed by automatic annotation (unreviewed entries).

Sub-pathway: 3,4-dihydroxybenzoate from 3-dehydroquinate
Step 1 of 2: 3-dehydroquinate dehydratase (EC 4.2.1.10). Genes: qutE (EURHEDRAFT_500023, A0A017SEE7)
  3-dehydroquinate = 3-dehydroshikimate + H2O [RHEA:21096]
